A KEGG organism pathway
Organism: Paraburkholderia terricola (Prokaryotes > Bacteria > Betaproteobacteria > Paraburkholderia)
Genes are placed on KEGG's reference pathway by orthology. The organism may not use every step.
Only part of this genome's gene assignments is listed here.

## Reactions
  Phosphoenolpyruvate <=> 3-Phosphonopyruvate (R00661, EC 5.4.2.9). Catalysed by phosphoenolpyruvate phosphomutase: aepX (CUJ90_26940).
  3-Phosphonopyruvate => Phosphonoacetaldehyde. 3-Phosphonopyruvate <=> Phosphonoacetaldehyde + CO2 (R04053, EC 4.1.1.82). Catalysed by phosphonopyruvate decarboxylase: aepY (CUJ90_26945).
  Phosphonoacetate => Acetate. Phosphonoacetate + H2O <=> Acetate + Orthophosphate (R00318, EC 3.11.1.2). Catalysed by phosphonoacetate hydrolase: phnA (CUJ90_19165).
  Methylphosphonate => alpha-D-Ribose 1-methylphosphonate 5-triphosphate. ATP + Methylphosphonate <=> alpha-D-Ribose 1-methylphosphonate 5-triphosphate + Adenine (R10185, EC 2.7.8.37). Catalysed by alpha-D-ribose 1-methylphosphonate 5-triphosphate synthase subunit PhnL: phnL (CUJ90_27230); alpha-D-ribose 1-methylphosphonate 5-triphosphate synthase subunit PhnI: CUJ90_27245; alpha-D-ribose 1-methylphosphonate 5-triphosphate synthase subunit PhnH: CUJ90_27250; alpha-D-ribose 1-methylphosphonate 5-triphosphate synthase subunit PhnG: phnG (CUJ90_27255).
  alpha-D-Ribose 1-methylphosphonate 5-triphosphate => alpha-D-Ribose 1-methylphosphonate 5-phosphate. alpha-D-Ribose 1-methylphosphonate 5-triphosphate + H2O <=> alpha-D-Ribose 1-methylphosphonate 5-phosphate + Diphosphate (R10186, EC 3.6.1.63). Catalysed by alpha-D-ribose 1-methylphosphonate 5-triphosphate diphosphatase: CUJ90_27225.
  alpha-D-Ribose 1-methylphosphonate 5-phosphate => Methane + alpha-D-Ribose 1,2-cyclic phosphate 5-phosphate. alpha-D-Ribose 1-methylphosphonate 5-phosphate + S-Adenosyl-L-methionine + Reduced acceptor <=> alpha-D-Ribose 1,2-cyclic phosphate 5-phosphate + Methane + L-Methionine + 5'-Deoxyadenosine + Acceptor (R10204, EC 4.7.1.1). Catalysed by alpha-D-ribose 1-methylphosphonate 5-phosphate C-P lyase: CUJ90_27240.
  2-Aminoethylphosphonate => Phosphonoacetaldehyde. 2-Aminoethylphosphonate + Pyruvate <=> Phosphonoacetaldehyde + L-Alanine (R04152, EC 2.6.1.37). Catalysed by 2-aminoethylphosphonate-pyruvate transaminase: CUJ90_26950.

The pathway described above: Phosphonate and phosphinate metabolism - Paraburkholderia terricola
KEGG pathway pts00440
Class: Metabolism > Metabolism of other amino acids

Natural products containing carbon-phosphorous bonds, so-called C-P compounds, are derivatives of phosphonate and phosphinate with substitution of alkyl group for hydrogen of phosphorus-hydrogen bonds. C-P compounds have been found in many organisms, but only protists and bacteria, mostly Actinobacteria, have biosynthetic capacity. A common reaction in the biosynthetic pathway is C-P bond forming reaction from phosphoenolpyruvate (PEP) to phosphonopyruvate (PnPy) catalyzed by PEP phosphomutase. 2-Aminoethylphosphonate (AEP) is the most abundant C-P compound in the natural world. AEP derivatives include phosphonoprotein, phosphonoglycan, and phosphonolipid. Other known C-P compounds are bioactive substances used in medicine (antibiotics) and agriculture (herbicide) such as fosfomycin, FR-33289, rhizocticin, and bialaphos.
